# Nitrogen metabolism - Hyphococcus flavus
KEGG pathway hfl00910
Organism: Hyphococcus flavus (Prokaryotes > Bacteria > Alphaproteobacteria > Hyphococcus)
Projected from a reference pathway through KEGG orthologs, so not all of it need apply to this organism.
Class: Metabolism > Energy metabolism

The biological process of the nitrogen cycle is a complex interplay among different microorganisms catalyzing different reactions, where nitrogen is found in various oxidation states ranging from +5 in nitrate to -3 in ammonia. The core nitrogen cycle involves four reduction pathways and two oxidation pathways. Nitrogen fixation is the process of reducing atmospheric molecular nitrogen to ammonia, a biologically useful reduced form incorporated into amino acids and other vital compounds. The ability of fixing atmospheric nitrogen by the nitrogenase enzyme complex is present in restricted prokaryotes (diazotrophs). The other reduction pathways are assimilatory nitrate reduction and dissimilatory nitrate reduction both for conversion to ammonia, and denitrification. Denitrification is a respiration in which nitrate or nitrite is reduced as a terminal electron acceptor under low oxygen or anoxic conditions, producing gaseous nitrogen compounds (N2, NO and N2O) to the atmosphere. The two oxidation pathways are nitrification and anaerobic ammonium oxidation (anammox). Nitrification is the oxidation of ammonia (NH3) with oxygen into nitrite followed by the oxidation of nitrite into nitrate. The first step is performed by ammonia-oxidizing microorganisms (e.g., Nitrosomonas and Nitrosococcus) and the second step by nitrite-oxidizing microorganisms (e.g., Nitrobacter). Anammox is a biochemical process of oxidizing ammonium (NH4+) into dinitrogen gas (N2) using nitrite as an electron acceptor. It occurs in the anammoxosome, a membrane bound compartment inside the cytoplasm, of anammox bacteria (e.g., Planctomycetes).

Reactions:
- Ammonia => L-Glutamine. ATP + L-Glutamate + Ammonia <=> ADP + Orthophosphate + L-Glutamine (R00253, EC 6.3.1.2). Catalysed by glutamine synthetase: glnA (PUV54_10690).
- L-Glutamate <=> Ammonia. L-Glutamate + NAD+ + H2O <=> 2-Oxoglutarate + Ammonia + NADH + H+ (R00243, EC 1.4.1.2). Catalysed by glutamate dehydrogenase: PUV54_10945.
- L-Glutamate <=> Ammonia. L-Glutamate + NADP+ + H2O <=> 2-Oxoglutarate + Ammonia + NADPH + H+ (R00248, EC 1.4.1.13, 1.4.1.4). Catalysed by glutamate dehydrogenase (NADP+): gdhA (PUV54_15245); glutamate synthase (NADPH) large chain: gltB (PUV54_12855); glutamate synthase (NADPH) small chain: PUV54_12850.
- L-Glutamine => L-Glutamate. 2 L-Glutamate + NADP+ <=> L-Glutamine + 2-Oxoglutarate + NADPH + H+ (R00114, EC 1.4.1.13). Catalysed by glutamate synthase (NADPH) large chain: gltB; glutamate synthase (NADPH) small chain: PUV54_12850.
- CO2 => HCO3-. HCO3- + H+ <=> CO2 + H2O (R10092, EC 4.2.1.1). Catalysed by carbonic anhydrase: PUV54_16060.
- 2-Nitropropane => Nitrite. Ethylnitronate + Oxygen + Reduced FMN <=> Acetaldehyde + Nitrite + FMN + H2O (R00025, EC 1.13.12.16). Catalysed by nitronate monooxygenase: PUV54_00700.
- Nitrile => Ammonia. Nitrile + 2 H2O <=> Carboxylate + Ammonia (R00540, EC 3.5.5.1). Catalysed by nitrilase: PUV54_02265, PUV54_03995.
